A KEGG organism pathway
Organism: Kwoniella pini (Eukaryotes > Fungi > Basidiomycetes > Tremellomycetes)
Genes are placed on KEGG's reference pathway by orthology. The organism may not use every step.

Reaction sequence 1
Step 1: Glycine => 5-Aminolevulinate. Succinyl-CoA + Glycine <=> 5-Aminolevulinate + CoA + CO2 (R00830, EC 2.3.1.37). Catalysed by 5-aminolevulinate synthase: I206_103184 (30170181).
Step 2: 5-Aminolevulinate => Porphobilinogen. 2 5-Aminolevulinate <=> Porphobilinogen + 2 H2O (R00036, EC 4.2.1.24). Catalysed by porphobilinogen synthase: I206_104067 (30172726).
Step 3: Porphobilinogen => Hydroxymethylbilane. 4 Porphobilinogen + H2O <=> Hydroxymethylbilane + 4 Ammonia (R00084, EC 2.5.1.61). Catalysed by hydroxymethylbilane synthase: I206_100207 (30169487).
Step 4: Hydroxymethylbilane => Uroporphyrinogen III. Hydroxymethylbilane <=> Uroporphyrinogen III + H2O (R03165, EC 4.2.1.75). Catalysed by uroporphyrinogen-III synthase: I206_101005 (30168690).
Step 5: Uroporphyrinogen III => Coproporphyrinogen III. Uroporphyrinogen III <=> Coproporphyrinogen III + 4 CO2 (R03197, EC 4.1.1.37). Catalysed by uroporphyrinogen decarboxylase: I206_103690 (30169679).
Step 6: Coproporphyrinogen III => Protoporphyrinogen IX. Coproporphyrinogen III + Oxygen <=> Protoporphyrinogen IX + 2 CO2 + 2 H2O (R03220, EC 1.3.3.3). Catalysed by coproporphyrinogen III oxidase: I206_107417 (30174112).
Step 7: Protoporphyrinogen IX => Protoporphyrin. Protoporphyrinogen IX + 3 Oxygen <=> Protoporphyrin + 3 Hydrogen peroxide (R03222, EC 1.3.3.4). Catalysed by protoporphyrinogen/coproporphyrinogen III oxidase: I206_106189 (30173383).
Step 8: Protoporphyrin => Heme. Protoporphyrin + Fe2+ <=> Heme + 2 H+ (R00310, EC 4.98.1.1). Catalysed by protoporphyrin/coproporphyrin ferrochelatase: I206_106908 (30173916).

Reaction sequence 2 (genes listed for only part of it)
Step 1: L-Glutamate => L-Glutamyl-tRNA(Glu). tRNA(Glu) + L-Glutamate + ATP <=> L-Glutamyl-tRNA(Glu) + Diphosphate + AMP (R05578, EC 6.1.1.17). Catalysed by glutamyl-tRNA synthetase: I206_100557 (30169137), I206_106941 (30173885).
Step 2: L-Glutamyl-tRNA(Glu) => (S)-4-Amino-5-oxopentanoate. Reaction R04109. No gene is listed for this step.
Step 3: (S)-4-Amino-5-oxopentanoate => 5-Aminolevulinate. 5-Aminolevulinate <=> (S)-4-Amino-5-oxopentanoate (R02272, EC 5.4.3.8). Catalysed by glutamate-1-semialdehyde 2,1-aminomutase: I206_106826 (30173998).
Step 4: 5-Aminolevulinate => Porphobilinogen. Reaction R00036 (I206_104067), as in step 2 of reaction sequence 1.
Step 5: Porphobilinogen => Hydroxymethylbilane. Reaction R00084 (I206_100207), as in step 3 of reaction sequence 1.
Step 6: Hydroxymethylbilane => Uroporphyrinogen III. Reaction R03165 (I206_101005), as in step 4 of reaction sequence 1.
Step 7: Uroporphyrinogen III => Coproporphyrinogen III. Reaction R03197 (I206_103690), as in step 5 of reaction sequence 1.
Step 8: Coproporphyrinogen III => Protoporphyrinogen IX. Reaction R03220 (I206_107417), as in step 6 of reaction sequence 1.
Step 9: Protoporphyrinogen IX => Protoporphyrin. Reaction R03222 (I206_106189), as in step 7 of reaction sequence 1.
Step 10: Protoporphyrin => Heme. Reaction R00310 (I206_106908), as in step 8 of reaction sequence 1.

Reaction sequence 3 (genes listed for only part of it)
Step 1: L-Glutamyl-tRNA(Glu) => (S)-4-Amino-5-oxopentanoate. Reaction R04109. No gene is listed for this step.
Step 2: (S)-4-Amino-5-oxopentanoate => 5-Aminolevulinate. Reaction R02272 (I206_106826), as in step 3 of reaction sequence 2.
Step 3: 5-Aminolevulinate => Porphobilinogen. Reaction R00036 (I206_104067), as in step 2 of reaction sequence 1.
Step 4: Porphobilinogen => Hydroxymethylbilane. Reaction R00084 (I206_100207), as in step 3 of reaction sequence 1.
Step 5: Hydroxymethylbilane => Uroporphyrinogen III. Reaction R03165 (I206_101005), as in step 4 of reaction sequence 1.
Step 6: Uroporphyrinogen III => Precorrin 2. 2 S-Adenosyl-L-methionine + Uroporphyrinogen III <=> 2 S-Adenosyl-L-homocysteine + Precorrin 2 (R03194, EC 2.1.1.107). Catalysed by uroporphyrin-III C-methyltransferase: I206_107875 (30174575).
Step 7: Precorrin 2 => Sirohydrochlorin. Precorrin 2 + NAD+ <=> Sirohydrochlorin + NADH + H+ (R03947, EC 1.3.1.76). Catalysed by precorrin-2 dehydrogenase / sirohydrochlorin ferrochelatase: I206_106989 (30173837).
Step 8: Sirohydrochlorin => Siroheme. Siroheme + 2 H+ <=> Fe2+ + Sirohydrochlorin (R02864, EC 4.99.1.4). Catalysed by precorrin-2 dehydrogenase / sirohydrochlorin ferrochelatase: I206_106989.

Reaction sequence 4 (genes listed for only part of it)
Step 1: L-Glutamyl-tRNA(Glu) => (S)-4-Amino-5-oxopentanoate. Reaction R04109. No gene is listed for this step.
Step 2: (S)-4-Amino-5-oxopentanoate => 5-Aminolevulinate. Reaction R02272 (I206_106826), as in step 3 of reaction sequence 2.
Step 3: 5-Aminolevulinate => Porphobilinogen. Reaction R00036 (I206_104067), as in step 2 of reaction sequence 1.
Step 4: Porphobilinogen => Hydroxymethylbilane. Reaction R00084 (I206_100207), as in step 3 of reaction sequence 1.
Step 5: Hydroxymethylbilane => Uroporphyrinogen III. Reaction R03165 (I206_101005), as in step 4 of reaction sequence 1.
Step 6: Uroporphyrinogen III => Coproporphyrinogen III. Reaction R03197 (I206_103690), as in step 5 of reaction sequence 1.
Step 7: Coproporphyrinogen III => Coproporphyrin III. Coproporphyrinogen III + 3 Oxygen <=> Coproporphyrin III + 3 Hydrogen peroxide (R04178, EC 1.3.3.15). Catalysed by protoporphyrinogen/coproporphyrinogen III oxidase: I206_106189.
Step 8: Coproporphyrin III => Fe-coproporphyrin III. Fe-coproporphyrin III + 2 H+ <=> Coproporphyrin III + Fe2+ (R11329, EC 4.99.1.9). Catalysed by protoporphyrin/coproporphyrin ferrochelatase: I206_106908.
Step 9: Fe-coproporphyrin III => Heme. Reaction R11522. No gene is listed for this step.

Further reactions
  Uroporphyrinogen I => Coproporphyrinogen I. Uroporphyrinogen I <=> Coproporphyrinogen I + 4 CO2 (R04972, EC 4.1.1.37). Catalysed by uroporphyrinogen decarboxylase: I206_103690.
  Fe2+ => Fe3+. Oxygen + 4 Fe2+ + 4 H+ <=> 4 Fe3+ + 2 H2O (R00078, EC 1.16.3.1). Catalysed by frataxin: I206_107786 (30174488).
  Heme => Cytochrome c. Cytochrome c <=> Apocytochrome c + Heme (R02480, EC 4.4.1.17). Catalysed by cytochrome c heme-lyase: I206_104395 (30172392), I206_107008 (30173818).
  Heme O => Heme A. Heme O + H2O + 2 Acceptor <=> Heme A + 2 Reduced acceptor (R07412, EC 1.17.99.9). Catalysed by heme a synthase: I206_106667 (30175812).
  Heme => Biliverdin + Fe2+. Heme + 6 Reduced ferredoxin + 3 Oxygen + 6 H+ <=> Biliverdin + Fe2+ + CO + 6 Oxidized ferredoxin + 3 H2O (R11579, EC 1.14.15.20). Catalysed by heme oxygenase (biliverdin-producing, ferredoxin): I206_106894 (30173929).

The pathway described above: Porphyrin metabolism - Kwoniella pini
KEGG pathway kpin00860
Class: Metabolism > Metabolism of cofactors and vitamins

Porphyrins are a group of chemical compounds with the backbone ring structure consisting of four linked pyrrole units. Metal complexes of porphyrins, as well as those of corrinoids with the one-carbon shorter ring structure, play important biological roles. They include iron-containing heme, magnesium-containing chlorophyll, nickel-containing coenzyme F430 and cobalt-containing cobamide (such as vitamin B12 coenzyme) as shown in this map.

Modules complete in this genome
  Heme biosynthesis, animals and fungi, glycine => heme (M00868)
